Organism: Mus musculus (translated from human by orthology)
Evidence: text mining, prediction, high-throughput screens or automatic expansion of pathway diagrams; not curated as such by hand

Text-mined or predicted regulation:
- Transcription factors without a cited paper, each regulates transcription of [this gene product]: Cebpa, Ctcf, E2f1, E2f4, Ets1, Foxa1, Mitf, Stat1, Tal1, Tfap2c [PAZAR, DoRothEA confidence D]; Tp53, Vdr [ARACNe-GTEx, PAZAR, DoRothEA confidence D]

Target: Dcaf12
Identifier: Q8BGZ3
Protein name: DDB1- and CUL4-associated factor 12